Protein modification > targeting peptide maturation > endomembrane system > SPC endoplasmic signal peptidase complex
Anthoceros agrestis, MapMan bin assignment (PLAZA 5.0)

Identifier: 18.11.1.1
Parent bin: Protein modification > targeting peptide maturation > endomembrane system
Child terms with annotated genes: Protein modification > targeting peptide maturation > endomembrane system > SPC endoplasmic signal peptidase complex > catalytic component SEC11 (1); Protein modification > targeting peptide maturation > endomembrane system > SPC endoplasmic signal peptidase complex > component SPCs2 (2); Protein modification > targeting peptide maturation > endomembrane system > SPC endoplasmic signal peptidase complex > component SPCs3 (1)

Protein modification > targeting peptide maturation > endomembrane system > SPC endoplasmic signal peptidase complex > catalytic component SEC11 (1):
AagrBONN_evm.TU.Sc2ySwM_117.3950

Protein modification > targeting peptide maturation > endomembrane system > SPC endoplasmic signal peptidase complex > component SPCs2 (2):
- AagrBONN_evm.TU.Sc2ySwM_228.5500
- AagrBONN_evm.TU.Sc2ySwM_228.5499

Protein modification > targeting peptide maturation > endomembrane system > SPC endoplasmic signal peptidase complex > component SPCs3 (1):
AagrBONN_evm.TU.Sc2ySwM_362.1624
